Target: SUB1
Organism: Homo sapiens
Evidence: text mining, prediction, high-throughput screens or automatic expansion of pathway diagrams; not curated as such by hand
Identifier: P53999
Protein name: Activated RNA polymerase II transcriptional coactivator p15

Text-mined or predicted regulation:
TBP (TATA-box-binding protein) induces transcription of SUB1 [ENCODE-distal, ExTRI; PMID 9512709, 9792714]
TP53 (Cellular tumor antigen p53) induces transcription of SUB1 [ExTRI, PAZAR, DoRothEA confidence D; PMID 17555406, 21586571]
MEF2C (Myocyte-specific enhancer factor 2C) induces transcription of SUB1 [ExTRI, ReMap, DoRothEA confidence D; PMID 15743821]
RCOR2 (REST corepressor 2) induces transcription of SUB1 [ExTRI; PMID 20080105]
RELA (Transcription factor p65) induces transcription of SUB1 [ExTRI, ReMap, DoRothEA confidence D; PMID 21127072]
Transcription factors without a cited paper, each regulates transcription of SUB1: ARID3A, ATF2, ATF4, BATF, BCL11A, BCL6, EBF1, FOXJ2, GLYR1, HBP1, HNF4G, IRF4, JUNB, MAFG, MEF2A, MEF2B, MYB, MYBL2, NFATC1, NFE2L1, NFIC, NFKB1, NFKB2, NR4A1, PAX5, POU2F2, RBPJ, RUNX3, SPIB, SRF, STAT5A, STAT5B, TBX21, TCF3, TCF7, TERF1, TERF2, TGIF2, ZBED1, ZHX2, ZNF207 [ReMap, DoRothEA confidence D]; BHLHE40, ETV4 [JASPAR, ReMap, DoRothEA confidence C]; CEBPA, E2F1, EGR1, FOXA1, GATA2, GATA3, HNF4A, PRDM14, SOX2, SPI1, TFAP2C [PAZAR, DoRothEA confidence D]; CEBPB, EP300, GTF2B, JUN, JUND, MAX, MYC, RAD21, SMARCC1, SMC3, STAT3 [ENCODE-distal]; CREB3, CREM [ARACNe-GTEx, ReMap, DoRothEA confidence C]; CTCF, FOS [ENCODE-distal, PAZAR, DoRothEA confidence D]; ETS1 [JASPAR, PAZAR, DoRothEA confidence C]; MITF [HOCOMOCO, PAZAR, DoRothEA confidence C]; STAT1 [ARACNe-GTEx, JASPAR, PAZAR, DoRothEA confidence B]; TAF1, USF1 [ENCODE-proximal]; USF2 [ENCODE-distal, ENCODE-proximal, HOCOMOCO, ReMap, DoRothEA confidence C]
Phosphorylation at Ser11 by CLK2 [PhosphoNetworks]